AMP biosynthesis via de novo pathway in Gallaecimonas pentaromativorans

Class: Purine metabolism. Proteins placed by automatic annotation (unreviewed entries).

Sub-pathway: AMP from IMP
Step 1 of 2: adenylosuccinate synthase (EC 6.3.4.4). Genes: purA (EDC28_11045, A0A3N1PCX7)
  IMP + L-aspartate + GTP = N(6)-(1,2-dicarboxyethyl)-AMP + GDP + phosphate + 2 H(+) [RHEA:15753]
Step 2 of 2: adenylosuccinate lyase (EC 4.3.2.2). Genes: EDC28_104362 (A0A3N1PGH5)
  (2S)-2-[5-amino-1-(5-phospho-beta-D-ribosyl)imidazole-4-carboxamido]succinate = 5-amino-1-(5-phospho-beta-D-ribosyl)imidazole-4-carboxamide + fumarate [RHEA:23920]
  N(6)-(1,2-dicarboxyethyl)-AMP = fumarate + AMP [RHEA:16853]
